Transport in Desulfovibrio brasiliensis JCM 12178
Subsystem of EMBL GEMs Desulfovibrio brasiliensis JCM 12178, a genome-scale metabolic model of Desulfovibrio brasiliensis JCM 12178. It holds 51 reactions and 61 genes.
The model file names no subsystems; reactions are grouped by the subsystem or pathway that their identifiers have in BiGG, VMH, KEGG or MetaCyc, so a group may be only a fragment of its pathway.

reaction | equation | compartment | EC | gene rule | PMID
2 Phosphoglycolate transport inout via proton symport | H+ [extracellular space] + 2-Phosphoglycolate [extracellular space] ⇌ 2-Phosphoglycolate [cytosol] + H+ [cytosol] | several | - | - | -
6 Phospho D gluconate transport inout via proton symport | H+ [extracellular space] + 6-Phospho-D-gluconate [extracellular space] ⇌ 6-Phospho-D-gluconate [cytosol] + H+ [cytosol] | several | - | - | -
Adenosine transport in via proton symport | Adenosine [extracellular space] + H+ [extracellular space] → Adenosine [cytosol] + H+ [cytosol] | several | - | WP_054652413.1 | -
L-arabinose transport via proton symport | L-Arabinose [extracellular space] + H+ [extracellular space] ⇌ L-Arabinose [cytosol] + H+ [cytosol] | several | - | WP_054648170.1 | -
Butanesulfonate transport via ABC system | ATP [cytosol] + H2O [cytosol] + Butanesulfonate [extracellular space] → ADP [cytosol] + H+ [cytosol] + Phosphate [cytosol] + Butanesulfonate [cytosol] | several | - | - | -
Cadmium transport out via ABC system | ATP [cytosol] + Cadmium [cytosol] + H2O [cytosol] → ADP [cytosol] + H+ [cytosol] + Phosphate [cytosol] + Cadmium [extracellular space] | several | 3.6.3.46 | WP_054649102.1 | -
Cytosine transport in via proton symport | Cytosine [extracellular space] + H+ [extracellular space] → Cytosine [cytosol] + H+ [cytosol] | several | - | WP_054650030.1 | -
Copper export via ATPase | ATP [cytosol] + Cu2+ [cytosol] + H2O [cytosol] → ADP [cytosol] + H+ [cytosol] + Phosphate [cytosol] + Cu2+ [extracellular space] | several | 3.6.3.4 | WP_054649102.1 | -
Cytidine transport in via proton symport | Cytidine [extracellular space] + H+ [extracellular space] → Cytidine [cytosol] + H+ [cytosol] | several | - | WP_054652413.1 | -
Diacetyl transport out via proton antiport | H+ [extracellular space] + Diacetyl [cytosol] → H+ [cytosol] + Diacetyl [extracellular space] | several | - | - | -
D-alanine transport via proton symport | D-Alanine [extracellular space] + H+ [extracellular space] ⇌ D-Alanine [cytosol] + H+ [cytosol] | several | - | WP_083465890.1 | -
Dihydroxyacetone transport via facilitated diffusion | Dihydroxyacetone [extracellular space] ⇌ Dihydroxyacetone [cytosol] | several | - | - | -
D-serine transport via proton symport | H+ [extracellular space] + D-Serine [extracellular space] ⇌ H+ [cytosol] + D-Serine [cytosol] | several | - | WP_083465890.1 | -
Iron  III  dicitrate transport via ABC system | ATP [cytosol] + H2O [cytosol] + 2 Citrate [extracellular space] + Fe3+ [extracellular space] → ADP [cytosol] + 2 Citrate [cytosol] + Fe3+ [cytosol] + H+ [cytosol] + Phosphate [cytosol] | several | - | WP_054650180.1 and WP_054650182.1 and WP_054650184.1 | -
D-fructose transport via PEP:Pyr PTS | Phosphoenolpyruvate [cytosol] + D-Fructose [extracellular space] → D-Fructose 1-phosphate [cytosol] + Pyruvate [cytosol] | several | - | WP_054648036.1 | -
D galactose transport in via proton symport | D-Galactose [extracellular space] + H+ [extracellular space] → D-Galactose [cytosol] + H+ [cytosol] | several | - | WP_054648170.1 | -
L-glutamine transport via ABC system | ATP [cytosol] + H2O [cytosol] + L-Glutamine [extracellular space] → ADP [cytosol] + L-Glutamine [cytosol] + H+ [cytosol] + Phosphate [cytosol] | several | 3.6.3.21 | (WP_054648200.1 and WP_054650926.1 and WP_054652142.1) or (WP_054651224.1 and WP_054651226.1 and WP_054651228.1) or (WP_054649735.1 and WP_054650014.1 and WP_054652138.1 and WP_054652142.1) | -
L-glutamate transport via ABC system | ATP [cytosol] + H2O [cytosol] + L-Glutamate [extracellular space] → ADP [cytosol] + L-Glutamate [cytosol] + H+ [cytosol] + Phosphate [cytosol] | several | 3.6.3.21 | WP_054649833.1 and WP_054651224.1 | -
Glycine betaine transport via ABC system | ATP [cytosol] + H2O [cytosol] + Glycine betaine [extracellular space] → ADP [cytosol] + Glycine betaine [cytosol] + H+ [cytosol] + Phosphate [cytosol] | several | - | WP_054649916.1 and WP_054649918.1 and WP_054649920.1 | -
Glycine betaine transport via proton symport, reversible | Glycine betaine [extracellular space] + H+ [extracellular space] ⇌ Glycine betaine [cytosol] + H+ [cytosol] | several | - | WP_054652112.1 | -
Glycerol-3-phosphate : phosphate antiporter | Phosphate [cytosol] + Glycerol 3-phosphate [extracellular space] → Glycerol 3-phosphate [cytosol] + Phosphate [extracellular space] | several | - | - | -
Hexadecanoate transport via proton symport | H+ [periplasm] + Hexadecanoate (n-C16:0) [periplasm] → H+ [cytosol] + Hexadecanoate (n-C16:0) [cytosol] | several | - | WP_083465676.1 | -
Mercury transport | Hg2+ [extracellular space] ⇌ Hg2+ [cytosol] | several | - | WP_054653057.1 | -
Indoleacetaldehyde transport  extracellular | Indole 3 acetaldehyde [cytosol] ⇌ Indole 3 acetaldehyde [extracellular space] | several | - | - | -
Inositol transport in via proton symport | H+ [extracellular space] + Myo-Inositol [extracellular space] ⇌ H+ [cytosol] + Myo-Inositol [cytosol] | several | - | WP_054648960.1 | -
L-leucine transport via ABC system | ATP [cytosol] + H2O [cytosol] + L-Leucine [extracellular space] → ADP [cytosol] + H+ [cytosol] + L-Leucine [cytosol] + Phosphate [cytosol] | several | - | WP_054648560.1 and WP_054648562.1 and WP_054648564.1 and WP_054652265.1 and WP_083465707.1 | -
L lysine transport out via proton antiport reversible | L-Lysine [cytosol] + H+ [extracellular space] → H+ [cytosol] + L-Lysine [extracellular space] | several | - | WP_054651517.1 | -
Malate HNa lactate antiporter | L-Lactate [cytosol] + Sodium [cytosol] + 2 H+ [extracellular space] + L-Malate [extracellular space] → 2 H+ [cytosol] + L-Malate [cytosol] + L-Lactate [extracellular space] + Sodium [extracellular space] | several | - | WP_054651186.1 | -
Na+/malate symporter | L-Malate [extracellular space] + Sodium [extracellular space] → L-Malate [periplasm] + Sodium [periplasm] | several | - | WP_054649609.1 | -
Magnesium transport in/out via permease (no H+) | Magnesium [extracellular space] → Magnesium [cytosol] | several | - | WP_054648058.1 | -
Molybdate transport via ABC system | ATP [cytosol] + H2O [cytosol] + Molybdate [extracellular space] → ADP [cytosol] + H+ [cytosol] + Molybdate [cytosol] + Phosphate [cytosol] | several | 3.6.3.29 | WP_054647962.1 and WP_054649930.1 and WP_054649932.1 and WP_054649934.1 | -
Nickel transport via ABC system | ATP [cytosol] + H2O [cytosol] + Nickel [extracellular space] → ADP [cytosol] + H+ [cytosol] + Nickel [cytosol] + Phosphate [cytosol] | several | 3.6.3.24 | - | -
O-antigen unit (O5) translocase | H+ [periplasm] + Undecaprenyl diphosphate galactose-rhamnose-mannose-abequose-acetyl [cytosol] → H+ [cytosol] + Undecaprenyl diphosphate galactose-rhamnose-mannose-abequose-acetyl [periplasm] | several | - | - | -
O-antigen unit (O5) translocase | Undecaprenyl diphosphate galactose-rhamnose-mannose-abequose-acetyl [periplasm] → Undecaprenyl diphosphate galactose-rhamnose-mannose-abequose-acetyl [extracellular space] | several | - | - | -
Octadecanoate transport via proton symport | H+ [periplasm] + Octadecanoate (n-C18:0) [periplasm] → H+ [cytosol] + Octadecanoate (n-C18:0) [cytosol] | several | - | WP_054651328.1 | -
Octadecenoate transport via proton symport | H+ [periplasm] + Octadecenoate (n-C18:1) [periplasm] → H+ [cytosol] + Octadecenoate (n-C18:1) [cytosol] | several | - | WP_054651328.1 | -
PACt2r | H+ [extracellular space] + Phenylacetic acid [extracellular space] ⇌ H+ [cytosol] + Phenylacetic acid [cytosol] | several | - | - | -
Phosphate transport via ABC system | ATP [cytosol] + H2O [cytosol] + Phosphate [extracellular space] → ADP [cytosol] + H+ [cytosol] + 2 Phosphate [cytosol] | several | 3.6.3.27 | WP_054650865.1 or WP_054652710.1 or (WP_054648352.1 and WP_054650865.1 and WP_054652714.1 and WP_054652716.1) | -
Phosphate transport in/out via three Na+ symporter | 3 Sodium [extracellular space] + Phosphate [extracellular space] → 3 Sodium [cytosol] + Phosphate [cytosol] | several | - | WP_054648671.1 | -
L-proline transport via ABC system | ATP [cytosol] + H2O [cytosol] + L-Proline [extracellular space] → ADP [cytosol] + H+ [cytosol] + Phosphate [cytosol] + L-Proline [cytosol] | several | - | WP_054649916.1 and WP_054649918.1 and WP_054649920.1 | -
Putrescine transport via ABC system | ATP [cytosol] + H2O [cytosol] + Putrescine [extracellular space] → ADP [cytosol] + H+ [cytosol] + Phosphate [cytosol] + Putrescine [cytosol] | several | 3.6.3.31 | (WP_054649208.1 and WP_054649210.1 and WP_054649214.1 and WP_083465730.1) or (WP_054649208.1 and WP_054651542.1 and WP_054651544.1 and WP_054651545.1) | -
Ferredoxin:NAD oxidoreductase ( 2 protons traslocation) | 3 H+ [cytosol] + NAD+ [cytosol] + Ferredoxin (reduced form 4:2) [cytosol] → NADH [cytosol] + 2 H+ [extracellular space] + Ferredoxin (oxidized form 4:2) [cytosol] | several | - | WP_054648312.1 and WP_054648733.1 and WP_054649365.1 and WP_054649367.1 and WP_054652821.1 and WP_083465712.1 | -
Sulfate transport in via proton symport | H+ [extracellular space] + Sulfate [extracellular space] → H+ [cytosol] + Sulfate [cytosol] | several | - | WP_054649183.1 | -
Spermidine transport via ABC system | ATP [cytosol] + H2O [cytosol] + Spermidine [extracellular space] → ADP [cytosol] + H+ [cytosol] + Phosphate [cytosol] + Spermidine [cytosol] | several | 3.6.3.31 | (WP_054649208.1 and WP_054649210.1 and WP_054649214.1 and WP_083465730.1) or (WP_054649208.1 and WP_054651542.1 and WP_054651544.1 and WP_054651545.1) | -
Sulfur diffusion | Sulfur [extracellular space] ⇌ Sulfur [cytosol] | several | - | none (spontaneous) | -
Sulfate transport via ABC system | ATP [cytosol] + H2O [cytosol] + Sulfate [extracellular space] → ADP [cytosol] + H+ [cytosol] + Phosphate [cytosol] + Sulfate [cytosol] | several | 3.6.3.25 | WP_054647962.1 and WP_054649930.1 and WP_054649932.1 and WP_054649934.1 | -
Thymidine transport in via proton symport | H+ [extracellular space] + Thymidine [extracellular space] → H+ [cytosol] + Thymidine [cytosol] | several | - | WP_054652413.1 | -
L tryptophan reversible transport via proton symport | H+ [extracellular space] + L-Tryptophan [extracellular space] ⇌ H+ [cytosol] + L-Tryptophan [cytosol] | several | - | - | -
Thiosulfate transport via ABC system | ATP [cytosol] + H2O [cytosol] + Thiosulfate [extracellular space] → ADP [cytosol] + H+ [cytosol] + Phosphate [cytosol] + Thiosulfate [cytosol] | several | 3.6.3.25 | WP_054647962.1 and WP_054649930.1 and WP_054649932.1 and WP_054649934.1 | -
L tyrosine reversible transport via proton symport | H+ [extracellular space] + L-Tyrosine [extracellular space] ⇌ H+ [cytosol] + L-Tyrosine [cytosol] | several | - | WP_054650044.1 | -
Urate permease | H+ [extracellular space] + Urate [extracellular space] ⇌ H+ [cytosol] + Urate [cytosol] | several | - | - | -